RAC3 GTPase cycle

Organism: Gallus gallus
Source: Reactome R-GGA-9013423

Inferred computationally, by protein orthology, from the curated human pathway; names of forms and residue numbers follow that pathway's proteins.

Evidence (PubMed): 31514269, 25309333

Part of: RHO GTPase cycle

Steps, following the curated links (steps without a link are placed after those that make their inputs):

(1) RAC3 GEFs activate RAC3
Reaction: RAC3:GDP [plasma membrane] + GTP [cytosol] -> RAC3:GTP [plasma membrane] + GDP [cytosol]
Catalyst: RAC3 GEFs [cytosol], guanyl-nucleotide exchange factor activity
Where:
  RAC3:GDP = complex of GDP, RAC3
  RAC3:GTP = complex of GTP, RAC3
  RAC3 GEFs = any of MCF2, PREX1, TIAM1, TRIO, VAV2
Evidence (PubMed): 11704860, 25862245, 28356423, 14675773, 23255595, 18697831
Next: step 5, step 2, step 4

(2) RAC3 GAPs stimulate RAC3 GTPase activity
Reaction: RAC3:GTP [plasma membrane] + H2O [cytosol] -> RAC3:GDP [plasma membrane] + Pi [cytosol]
Catalyst: RAC3 GAPs [cytosol], GTPase activator activity
Where:
  RAC3 GAPs = any of ARHGAP1, ARHGAP6, ARHGAP15, ARHGAP26, ARHGAP35, RACGAP1, ABR, ARAP2, ARAP3, ARHGAP5, ARHGAP17, ARHGAP21, ARHGAP33, ARHGAP39, ARHGAP42, BCR, DEPDC1B, OCRL, OPHN1, PIK3R1, PIK3R2, SRGAP2, SYDE1
Evidence (PubMed): 16777452, 31871319, 26628301, 9252344, 27713499, 27481945, 17765681

(3) RAC3 GDIs block activation of RAC3
Reaction: RAC3:GDP [plasma membrane] + RAC3 GDIs [cytosol] -> RAC3:GDP:RAC3 GDIs [cytosol]
Where:
  RAC3 GDIs = any of ARHGDIB
  RAC3:GDP:RAC3 GDIs = complex of RAC3:GDP, RAC3 GDIs
Evidence (PubMed): 19269969

(4) RAC3 translocates to the endoplasmic reticulum membrane
Reaction: RAC3:GTP [plasma membrane] -> RAC3:GTP [endoplasmic reticulum membrane]
Evidence (PubMed): 11956649

(5) RAC3 binds effectors at the plasma membrane
Reaction: RAC3:GTP [plasma membrane] + RAC3 effectors [cytosol] -> RAC3:GTP:RAC3 effectors [plasma membrane]
Where:
  RAC3 effectors = any of NOX1 Complex, NOX2 complex, NOX3 Complex, PAK2 dimer, WAVE1 Regulatory Complex, WAVE2 Regulatory Complex, ABI1, ABI2, ABL2, AMIGO2, BAIAP2, BAIAP2L1, CAV1, CDC42, CDC42EP1, DEPDC1B, DIAPH3, DSG2, FERMT2, GIT1, GIT2, ITGB1, JAG1, GARRE1, LAMTOR1, MCAM, MPP7, NCKAP1, NHS, PAK1 dimer, PAK4, RAB7A, RAPGEF1, LOC107054133, SLITRK5, SNAP23, STBD1, SWAP70, TAOK3, TFRC(1-760), VAMP3, VANGL1
  NOX1 Complex = complex of NOXA1, NOX1, NOXO1, CYBA
  NOX2 complex = complex of NCF1C, NCF2, Cytochrome b-245, NCF4
  Cytochrome b-245 = complex of ferroheme, CYBB, CYBA, FAD(3-)
  ferroheme = ferroheme b(2-)
  NOX3 Complex = complex of NCF1C, NOX3, NCF2,NOXA1, CYBA
  NCF2,NOXA1 = any of NCF2, NOXA1
  PAK2 dimer = complex of 2 PAK2
  WAVE1 Regulatory Complex = complex of CYFIP1, Ghost homologue of BRK1, NCKAP1, WASF1, ABI, NCKAP1L
  ABI = any of ABI1, ABI2
  WAVE2 Regulatory Complex = complex of CYFIP1, Ghost homologue of BRK1, NCKAP1, WASF2, ABI, NCKAP1L
  DIAPH3 (as a complex) = complex of 2 DIAPH3
  PAK1 dimer = complex of 2 PAK1
  RAC3:GTP:RAC3 effectors = complex of RAC3:GTP, RAC3 effectors
Evidence (PubMed): 10618392, 31871319, 19534724

Genes (79): ABI1, ABI2, ABL2, ABR, AMIGO2, ARAP2, ARAP3, ARHGAP1, ARHGAP15, ARHGAP17, ARHGAP21, ARHGAP26, ARHGAP33, ARHGAP35, ARHGAP39, ARHGAP42, ARHGAP5, ARHGAP6, ARHGDIB, BAIAP2, BAIAP2L1, BCR, CAV1, CDC42, CDC42EP1, CYBA, CYBB, CYFIP1, DEPDC1B, DIAPH3, DSG2, FERMT2, GARRE1, GIT1, GIT2, ITGB1, JAG1, LAMTOR1, LOC107054133, MCAM, MCF2, MPP7, NCF1C, NCF2, NCF4, NCKAP1, NCKAP1L, NHS, NOX1, NOX3, NOXA1, NOXO1, OCRL, OPHN1, PAK1, PAK2, PAK4, PIK3R1, PIK3R2, PREX1, RAB7A, RAC3, RACGAP1, RAPGEF1, SLITRK5, SNAP23, SRGAP2, STBD1, SWAP70, SYDE1, TAOK3, TFRC, TIAM1, TRIO, VAMP3, VANGL1, VAV2, WASF1, WASF2